A KEGG organism pathway
Organism: Syntrophobacter fumaroxidans (Prokaryotes > Bacteria > Thermodesulfobacteriota > Syntrophobacter)
Genes are placed on KEGG's reference pathway by orthology. The organism may not use every step.

Genes:
  Sfum_2682: serine O-acetyltransferase [K00640; EC 2.3.1.30]
  Sfum_3327: glycosyl transferase, family 4 [K02851; EC 2.7.8.33, 2.7.8.35]
  Sfum_0791: putative colanic acid biosynthesis glycosyltransferase WcaI [K03208]
  Sfum_0781: membrane bound O-acyl transferase, MBOAT family protein [K19294]
  Sfum_1130: alginate O-acetyltransferase complex protein AlgJ [K19295]

Name of this pathway: Exopolysaccharide biosynthesis - Syntrophobacter fumaroxidans
KEGG pathway sfu00543
Class: Metabolism > Glycan biosynthesis and metabolism
